Organism: Natrialba hulunbeirensis JCM 10989. Proteins placed by automatic annotation (unreviewed entries).

Sub-pathway: 5-aminolevulinate from L-glutamyl-tRNA(Glu)
Step 1 of 2: glutamyl-tRNA reductase (EC 1.2.1.70). Genes: hemA (C483_05998, M0A845)
  (S)-4-amino-5-oxopentanoate + tRNA(Glu) + NADP(+) = L-glutamyl-tRNA(Glu) + NADPH + H(+) [RHEA:12344]
Step 2 of 2: glutamate-1-semialdehyde 2,1-aminomutase (EC 5.4.3.8). Genes: hemL (C483_11421, L9ZYJ1)
  (S)-4-amino-5-oxopentanoate = 5-aminolevulinate [RHEA:14265]

Sub-pathway: coproporphyrinogen-III from 5-aminolevulinate
Step 1 of 4: porphobilinogen synthase (EC 4.2.1.24). Genes: C483_11436 (L9ZW07)
  2 5-aminolevulinate = porphobilinogen + 2 H2O + H(+) [RHEA:24064]

Pathway: protoporphyrin-IX biosynthesis (porphyrin-containing compound metabolism) in Natrialba hulunbeirensis JCM 10989.
